Membrane Lipid Metabolism in Lampropedia cohaerens CT6
Subsystem of EMBL GEMs Lampropedia cohaerens CT6, a genome-scale metabolic model of Lampropedia cohaerens CT6. It holds 53 reactions and 25 genes.
The model file names no subsystems; reactions are grouped by the subsystem or pathway that their identifiers have in BiGG, VMH, KEGG or MetaCyc, so a group may be only a fragment of its pathway.

1. Acyl-CoA dehydrogenase (butanoyl-CoA) (ACOAD1f), EC 1.3.99.3
   Butanoyl-CoA + Flavin adenine dinucleotide oxidized <-> Crotonoyl-CoA + Flavin adenine dinucleotide reduced  (cytosol)
   Genes: WP_046740834.1 or WP_046741015.1 or WP_046741185.1 or WP_046741186.1 or WP_046742447.1

2. 3-hydroxyacyl-CoA dehydratase (3-hydroxybutanoyl-CoA) (ECOAH1), EC 4.2.1.55
   (S)-3-Hydroxybutanoyl-CoA <-> Crotonoyl-CoA + H2O  (cytosol)
   Genes: WP_046741396.1 or WP_046741570.1

3. Acyl-CoA dehydrogenase (hexanoyl-CoA) (ACOAD2f), EC 1.3.99.3
   Flavin adenine dinucleotide oxidized + Hexanoyl-CoA (n-C6:0CoA) <-> Flavin adenine dinucleotide reduced + Trans-Hex-2-enoyl-CoA  (cytosol)
   Genes: WP_046740834.1 or WP_046741015.1 or WP_046741185.1 or WP_046741186.1 or WP_046742447.1

4. 3-hydroxyacyl-CoA dehydratase (3-hydroxyhexanoyl-CoA) (ECOAH2), EC 4.2.1.74
   (S)-3-Hydroxyhexanoyl-CoA <-> H2O + Trans-Hex-2-enoyl-CoA  (cytosol)
   Genes: WP_046741396.1

5. Acyl-CoA dehydrogenase (octanoyl-CoA) (ACOAD3f), EC 1.3.99.3
   Flavin adenine dinucleotide oxidized + Octanoyl-CoA (n-C8:0CoA) <-> Flavin adenine dinucleotide reduced + Trans-Oct-2-enoyl-CoA  (cytosol)
   Genes: WP_046740834.1 or WP_046741015.1 or WP_046741185.1 or WP_046741186.1 or WP_046742447.1

6. 3-hydroxyacyl-CoA dehydratase (3-hydroxyoctanoyl-CoA) (ECOAH3), EC 4.2.1.74
   (S)-3-Hydroxyoctanoyl-CoA <-> H2O + Trans-Oct-2-enoyl-CoA  (cytosol)
   Genes: WP_046741396.1

7. Acyl-CoA dehydrogenase (dodecanoyl-CoA) (ACOAD5f), EC 1.3.99.3
   Dodecanoyl-CoA (n-C12:0CoA) + Flavin adenine dinucleotide oxidized -> Trans-Dodec-2-enoyl-CoA + Flavin adenine dinucleotide reduced  (cytosol)
   Genes: WP_046740834.1 or WP_046741015.1 or WP_046741185.1 or WP_046741186.1 or WP_046742447.1

8. 3-hydroxyacyl-CoA dehydratase (3-hydroxydodecanoyl-CoA) (ECOAH5), EC 4.2.1.74
   (S)-3-Hydroxydodecanoyl-CoA <-> Trans-Dodec-2-enoyl-CoA + H2O  (cytosol)
   Genes: WP_046741396.1

9. Acyl-CoA dehydrogenase (tetradecanoyl-CoA) (ACOAD6f), EC 1.3.99.3
   Flavin adenine dinucleotide oxidized + Tetradecanoyl-CoA (n-C14:0CoA) <-> Flavin adenine dinucleotide reduced + Trans-Tetradec-2-enoyl-CoA  (cytosol)
   Genes: WP_046740834.1 or WP_046741015.1 or WP_046741185.1 or WP_046741186.1 or WP_046742447.1

10. 3-cis-2-trans-enoyl-CoA isomerase (CTECOAI6), EC 5.3.3.8
   Tetradecenoyl-CoA (n-C14:1CoA) <-> Trans-Tetradec-2-enoyl-CoA  (cytosol)
   Genes: WP_046741076.1

11. 3-hydroxyacyl-CoA dehydratase (3-hydroxytetradecanoyl-CoA) (ECOAH6), EC 4.2.1.74
   (S)-3-Hydroxytetradecanoyl-CoA <-> H2O + Trans-Tetradec-2-enoyl-CoA  (cytosol)
   Genes: WP_046741396.1

12. Acyl-CoA dehydrogenase (octadecanoyl-CoA) (ACOAD8f)
   Flavin adenine dinucleotide oxidized + Stearoyl-CoA (n-C18:0CoA) <-> Flavin adenine dinucleotide reduced + Trans-Octadec-2-enoyl-CoA  (cytosol)
   Genes: WP_046740834.1 or WP_046741015.1 or WP_046741185.1 or WP_046741186.1 or WP_046742447.1

13. 3-cis-2-trans-enoyl-CoA isomerase (CTECOAI8), EC 5.3.3.8
   Octadecenoyl-CoA (n-C18:1CoA) <-> Trans-Octadec-2-enoyl-CoA  (cytosol)
   Genes: WP_046741076.1

14. 3-cis-2-trans-enoyl-CoA isomerase (CTECOAI7), EC 5.3.3.8
   Hexadecenoyl-CoA (n-C16:1CoA) <-> Trans-Hexadec-2-enoyl-CoA  (cytosol)
   Genes: WP_046741076.1

15. Acyl-CoA dehydrogenase (hexadecanoyl-CoA) (ACOAD7f), EC 1.3.99.3
   Flavin adenine dinucleotide oxidized + Palmitoyl-CoA (n-C16:0CoA) <-> Flavin adenine dinucleotide reduced + Trans-Hexadec-2-enoyl-CoA  (cytosol)
   Genes: WP_046740834.1 or WP_046741015.1 or WP_046741185.1 or WP_046741186.1 or WP_046742447.1

16. 3-hydroxyacyl-CoA dehydratase (3-hydroxyhexadecanoyl-CoA) (ECOAH7), EC 4.2.1.74
   (S)-3-Hydroxyhexadecanoyl-CoA <-> H2O + Trans-Hexadec-2-enoyl-CoA  (cytosol)
   Genes: WP_046741396.1

17. Acetyl-CoA C-acetyltransferase (ACACT1r), EC 2.3.1.9
   2 Acetyl-CoA <-> Acetoacetyl-CoA + Coenzyme A  (cytosol)
   Genes: WP_046741569.1 or WP_046742619.1

18. 3-hydroxyacyl-CoA dehydrogenase (acetoacetyl-CoA) (HACD1), EC 1.1.1.35
   Acetoacetyl-CoA + H+ + Nicotinamide adenine dinucleotide - reduced <-> (S)-3-Hydroxybutanoyl-CoA + Nicotinamide adenine dinucleotide  (cytosol)
   Genes: WP_046742772.1

19. 3-hydroxyacyl-CoA dehydrogenase (acetoacetyl-CoA) (HACD1i), EC 1.1.1.35
   (S)-3-Hydroxybutanoyl-CoA + Nicotinamide adenine dinucleotide -> Acetoacetyl-CoA + H+ + Nicotinamide adenine dinucleotide - reduced  (cytosol)
   Genes: WP_046740677.1 or WP_046741076.1 or WP_046741570.1

20. 3-ketoacyl-CoA thiolase (KAT1), EC 2.3.1.9
   Acetoacetyl-CoA + Coenzyme A -> 2 Acetyl-CoA  (cytosol)
   Genes: WP_046742775.1

21. Acetyl-CoA C-acyltransferase (butanoyl-CoA) (r) (ACACT2r), EC 2.3.1.9
   Acetyl-CoA + Butanoyl-CoA <-> 3-Oxohexanoyl-CoA + Coenzyme A  (cytosol)
   Genes: WP_046742619.1

22. 3-hydroxyacyl-CoA dehydrogenase (3-oxohexanoyl-CoA) (HACD2), EC 1.1.1.35
   3-Oxohexanoyl-CoA + H+ + Nicotinamide adenine dinucleotide - reduced <-> (S)-3-Hydroxyhexanoyl-CoA + Nicotinamide adenine dinucleotide  (cytosol)
   Genes: WP_046742772.1

23. 3-hydroxyacyl-CoA dehydrogenase (3-oxohexanoyl-CoA) (HACD2i), EC 1.1.1.35
   (S)-3-Hydroxyhexanoyl-CoA + Nicotinamide adenine dinucleotide -> 3-Oxohexanoyl-CoA + H+ + Nicotinamide adenine dinucleotide - reduced  (cytosol)
   Genes: WP_046740677.1 or WP_046741076.1

24. Acetyl-CoA C-acyltransferase (hexanoyl-CoA) (r) (ACACT3r), EC 2.3.1.9
   Acetyl-CoA + Hexanoyl-CoA (n-C6:0CoA) <-> 3-Oxooctanoyl-CoA + Coenzyme A  (cytosol)
   Genes: WP_046742619.1

25. 3-hydroxyacyl-CoA dehydrogenase (3-oxooctanoyl-CoA) (HACD3), EC 1.1.1.35
   3-Oxooctanoyl-CoA + H+ + Nicotinamide adenine dinucleotide - reduced <-> (S)-3-Hydroxyoctanoyl-CoA + Nicotinamide adenine dinucleotide  (cytosol)
   Genes: WP_046742772.1

26. 3-hydroxyacyl-CoA dehydrogenase (3-oxooctanoyl-CoA) (HACD3i), EC 1.1.1.35
   (S)-3-Hydroxyoctanoyl-CoA + Nicotinamide adenine dinucleotide -> 3-Oxooctanoyl-CoA + H+ + Nicotinamide adenine dinucleotide - reduced  (cytosol)
   Genes: WP_046740677.1 or WP_046741076.1

27. Acetyl-CoA C-acyltransferase (octanoyl-CoA) (r) (ACACT4r), EC 2.3.1.9
   Acetyl-CoA + Octanoyl-CoA (n-C8:0CoA) <-> 3-Oxodecanoyl-CoA + Coenzyme A  (cytosol)
   Genes: WP_046742619.1

28. 3-hydroxyacyl-CoA dehydrogenase (3-oxodecanoyl-CoA) (HACD4), EC 1.1.1.35
   3-Oxodecanoyl-CoA + H+ + Nicotinamide adenine dinucleotide - reduced <-> (S)-3-Hydroxydecanoyl-CoA + Nicotinamide adenine dinucleotide  (cytosol)
   Genes: WP_046742772.1

29. 3-hydroxyacyl-CoA dehydratase (3-hydroxydecanoyl-CoA) (ECOAH4), EC 4.2.1.74
   (S)-3-Hydroxydecanoyl-CoA <-> Trans-Dec-2-enoyl-CoA + H2O  (cytosol)
   Genes: WP_046741396.1

30. Acyl-CoA dehydrogenase (decanoyl-CoA) (ACOAD4f), EC 1.3.99.3
   Decanoyl-CoA (n-C10:0CoA) + Flavin adenine dinucleotide oxidized <-> Trans-Dec-2-enoyl-CoA + Flavin adenine dinucleotide reduced  (cytosol)
   Genes: WP_046740834.1 or WP_046741015.1 or WP_046741185.1 or WP_046741186.1 or WP_046742447.1

31. 3-hydroxyacyl-CoA dehydrogenase (3-oxodecanoyl-CoA) (HACD4i), EC 1.1.1.35
   (S)-3-Hydroxydecanoyl-CoA + Nicotinamide adenine dinucleotide -> 3-Oxodecanoyl-CoA + H+ + Nicotinamide adenine dinucleotide - reduced  (cytosol)
   Genes: WP_046740677.1 or WP_046741076.1

32. Acetyl-CoA C-acyltransferase (dodecanoyl-CoA) (r) (ACACT6r), EC 2.3.1.9
   Acetyl-CoA + Dodecanoyl-CoA (n-C12:0CoA) <-> 3-Oxotetradecanoyl-CoA + Coenzyme A  (cytosol)
   Genes: WP_046742619.1

33. 3-hydroxyacyl-CoA dehydrogenase (3-oxotetradecanoyl-CoA) (HACD6), EC 1.1.1.35
   3-Oxotetradecanoyl-CoA + H+ + Nicotinamide adenine dinucleotide - reduced <-> (S)-3-Hydroxytetradecanoyl-CoA + Nicotinamide adenine dinucleotide  (cytosol)
   Genes: WP_046742772.1

34. 3-hydroxyacyl-CoA dehydrogenase (3-oxotetradecanoyl-CoA) (HACD6i), EC 1.1.1.35
   (S)-3-Hydroxytetradecanoyl-CoA + Nicotinamide adenine dinucleotide -> 3-Oxotetradecanoyl-CoA + H+ + Nicotinamide adenine dinucleotide - reduced  (cytosol)
   Genes: WP_046740677.1 or WP_046741076.1

35. Acetyl-CoA C-acyltransferase (tetradecanoyl-CoA) (r) (ACACT7r), EC 2.3.1.9
   Acetyl-CoA + Tetradecanoyl-CoA (n-C14:0CoA) <-> 3-Oxohexadecanoyl-CoA + Coenzyme A  (cytosol)
   Genes: WP_046742619.1

36. 3-hydroxyacyl-CoA dehydrogenase (3-oxohexadecanoyl-CoA) (HACD7), EC 1.1.1.35
   3-Oxohexadecanoyl-CoA + H+ + Nicotinamide adenine dinucleotide - reduced <-> (S)-3-Hydroxyhexadecanoyl-CoA + Nicotinamide adenine dinucleotide  (cytosol)
   Genes: WP_046742772.1

37. 3-hydroxyacyl-CoA dehydrogenase (3-oxohexadecanoyl-CoA) (HACD7i), EC 1.1.1.35
   (S)-3-Hydroxyhexadecanoyl-CoA + Nicotinamide adenine dinucleotide -> 3-Oxohexadecanoyl-CoA + H+ + Nicotinamide adenine dinucleotide - reduced  (cytosol)
   Genes: WP_046740677.1 or WP_046741076.1

38. Acetyl-CoA acyltransferase (hexadecanoyl-CoA), (r) (ACACT8r)
   3-Oxooctadecanoyl-CoA + Coenzyme A <-> Acetyl-CoA + Palmitoyl-CoA (n-C16:0CoA)  (cytosol)
   Genes: WP_046742619.1

39. Acetyl-CoA carboxylase (ACCOAC), EC 6.4.1.2
   Acetyl-CoA + ATP + Bicarbonate -> ADP + H+ + Malonyl-CoA + Phosphate  (cytosol)
   Genes: WP_046740579.1 and WP_046740580.1 and WP_046742802.1 and WP_084824917.1

40. Malonyl-CoA-ACP transacylase (MCOATA), EC 2.3.1.86
   Acyl carrier protein + Malonyl-CoA <-> Coenzyme A + Malonyl-[acyl-carrier protein]  (cytosol)
   Genes: WP_046742074.1 or (WP_046742009.1 and WP_046742074.1)

41. Fatty acid biosynthesis (n-C12:0) (C120SN)
   Acetoacetyl-ACP + 14 H+ + 4 Malonyl-[acyl-carrier protein] + 10 Nicotinamide adenine dinucleotide phosphate - reduced -> 4 Acyl carrier protein + 4 CO2 + Dodecanoyl-ACP (n-C12:0ACP) + 5 H2O + 10 Nicotinamide adenine dinucleotide phosphate  (cytosol)
   Genes: (WP_046741256.1 and WP_046741991.1 and WP_046742008.1 and WP_046742010.1) or (WP_046741991.1 and WP_046742008.1 and WP_046742010.1 and WP_046742893.1)

42. Acetyl-CoA ACP transacylase (ACOATA), EC 2.3.1.86
   Acyl carrier protein + Acetyl-CoA <-> Acetyl-ACP + Coenzyme A  (cytosol)
   Genes: WP_046742007.1 or WP_046742010.1 or (WP_046742007.1 and WP_046742009.1)

43. Beta-ketoacyl-ACP synthase (KAS14), EC 2.3.1.86
   Acetyl-ACP + H+ + Malonyl-[acyl-carrier protein] -> Acyl carrier protein + Acetoacetyl-ACP + CO2  (cytosol)
   Genes: WP_046742007.1 or WP_046742010.1

44. Fatty acid biosynthesis (n-C14:0) (C140SN)
   Acetoacetyl-ACP + 17 H+ + 5 Malonyl-[acyl-carrier protein] + 12 Nicotinamide adenine dinucleotide phosphate - reduced -> 5 Acyl carrier protein + 5 CO2 + 6 H2O + Myristoyl-ACP (n-C14:0ACP) + 12 Nicotinamide adenine dinucleotide phosphate  (cytosol)
   Genes: (WP_046741256.1 and WP_046741991.1 and WP_046742008.1 and WP_046742010.1) or (WP_046741991.1 and WP_046742008.1 and WP_046742010.1 and WP_046742893.1)

45. Fatty acid biosynthesis (n-C16:0) (C160SN)
   Acetoacetyl-ACP + 20 H+ + 6 Malonyl-[acyl-carrier protein] + 14 Nicotinamide adenine dinucleotide phosphate - reduced -> 6 Acyl carrier protein + 6 CO2 + 7 H2O + 14 Nicotinamide adenine dinucleotide phosphate + Palmitoyl-ACP (n-C16:0ACP)  (cytosol)
   Genes: (WP_046741256.1 and WP_046741991.1 and WP_046742008.1 and WP_046742010.1) or (WP_046741991.1 and WP_046742008.1 and WP_046742010.1 and WP_046742893.1)

46. 3-hydroxy-myristoyl-ACP synthesis (KAS16)
   Dodecanoyl-ACP (n-C12:0ACP) + 2 H+ + Malonyl-[acyl-carrier protein] + Nicotinamide adenine dinucleotide phosphate - reduced -> (R)-3-Hydroxytetradecanoyl-[acyl-carrier protein] + Acyl carrier protein + CO2 + Nicotinamide adenine dinucleotide phosphate  (cytosol)
   Genes: WP_046742008.1 and WP_046742010.1

47. Beta-ketoacyl-ACP synthase (2) (KAS15), EC 2.3.1.180
   Acetyl-CoA + H+ + Malonyl-[acyl-carrier protein] -> Acetoacetyl-ACP + CO2 + Coenzyme A  (cytosol)
   Genes: WP_046742007.1 or WP_046742010.1

48. Malonyl-ACP decarboxylase (MACPD), EC 4.1.1.87
   H+ + Malonyl-[acyl-carrier protein] -> Acetyl-ACP + CO2  (cytosol)
   Genes: WP_046742007.1 or WP_046742010.1

49. Acetyl-CoA C-acyltransferase (decanoyl-CoA) (r) (ACACT5r), EC 2.3.1.9
   3-Oxododecanoyl-CoA + Coenzyme A -> Acetyl-CoA + Decanoyl-CoA (n-C10:0CoA)  (cytosol)
   Genes: WP_046742619.1

50. 3-hydroxyacyl-CoA dehydrogenase (3-oxododecanoyl-CoA) (HACD5), EC 1.1.1.35
   3-Oxododecanoyl-CoA + H+ + Nicotinamide adenine dinucleotide - reduced <-> (S)-3-Hydroxydodecanoyl-CoA + Nicotinamide adenine dinucleotide  (cytosol)
   Genes: WP_046742772.1

51. 3-hydroxyacyl-CoA dehydrogenase (3-oxododecanoyl-CoA) (HACD5i), EC 1.1.1.35
   (S)-3-Hydroxydodecanoyl-CoA + Nicotinamide adenine dinucleotide -> 3-Oxododecanoyl-CoA + H+ + Nicotinamide adenine dinucleotide - reduced  (cytosol)
   Genes: WP_046740677.1 or WP_046741076.1

52. 3-hydroxyacyl-CoA dehydrogenase (3-oxooctadecanoyl-CoA), peroxisomal (HACD8), EC 1.1.1.35
   3-Oxooctadecanoyl-CoA + H+ + Nicotinamide adenine dinucleotide - reduced <-> (S)-3-Hydroxyoctadecanoyl-CoA + Nicotinamide adenine dinucleotide  (cytosol)
   Genes: WP_046742772.1

53. 3-hydroxyacyl-CoA dehydrogenase (3-oxooctadecanoyl-CoA) (HACD8i), EC 1.1.1.35
   (S)-3-Hydroxyoctadecanoyl-CoA + Nicotinamide adenine dinucleotide -> 3-Oxooctadecanoyl-CoA + H+ + Nicotinamide adenine dinucleotide - reduced  (cytosol)
   Genes: WP_046741076.1